Pathway: Glutathione metabolism - Citrobacter pasteurii
KEGG pathway cpar00480
Organism: Citrobacter pasteurii (Prokaryotes > Bacteria > Enterobacteria > Citrobacter)
Projected from a reference pathway through KEGG orthologs, so not all of it need apply to this organism.
Class: Metabolism > Metabolism of other amino acids

[Glutathione biosynthesis, glutamate => glutathione (module M00118, complete in this genome)]
Step 1: L-Glutamate => gamma-L-Glutamyl-L-cysteine. ATP + L-Glutamate + L-Cysteine <=> ADP + Orthophosphate + gamma-L-Glutamyl-L-cysteine (R00894, EC 6.3.2.2). Catalysed by glutamate---cysteine ligase: gshA (CUC49_13880); glutamate---cysteine ligase / carboxylate-amine ligase: CUC49_02645.
Step 2: gamma-L-Glutamyl-L-cysteine => Glutathione. ATP + gamma-L-Glutamyl-L-cysteine + Glycine <=> ADP + Orthophosphate + Glutathione (R00497, EC 6.3.2.3). Catalysed by glutathione synthase: CUC49_15130.

[Further reactions]
* 5-Oxoproline => L-Glutamate. ATP + 5-Oxoproline + 2 H2O <=> ADP + Orthophosphate + L-Glutamate (R00251, EC 3.5.2.9). Catalysed by 5-oxoprolinase (ATP-hydrolysing) subunit A: CUC49_03275; 5-oxoprolinase (ATP-hydrolysing) subunit B: CUC49_03265; 5-oxoprolinase (ATP-hydrolysing) subunit C: CUC49_03270.
* NADPH + Glutathione disulfide => NADP+ + Glutathione. 2 Glutathione + NADP+ <=> Glutathione disulfide + NADPH + H+ (R00115, EC 1.8.1.7). Catalysed by glutathione reductase (NADPH): CUC49_18115.
* Glutathione => Glutathione disulfide. Hydrogen peroxide + 2 Glutathione <=> Glutathione disulfide + 2 H2O (R00274, EC 1.11.1.9). Catalysed by glutathione peroxidase: CUC49_06490, CUC49_07115.
* Glutathione => Cys-Gly + L-Glutamate. Glutathione + H2O <=> Cys-Gly + L-Glutamate (R00494, EC 3.4.19.13). Catalysed by gamma-glutamyltranspeptidase / glutathione hydrolase: CUC49_17740.
* Cys-Gly => Glycine + L-Cysteine. Cys-Gly + H2O <=> L-Cysteine + Glycine (R00899, EC 3.4.11.1, 3.4.11.2, 3.4.11.23, 3.4.13.-). Catalysed by leucyl aminopeptidase: CUC49_22225; aminopeptidase N: CUC49_04395; dipeptidase D: CUC49_01140; PepB aminopeptidase: CUC49_13000.
* Glutathione + L-Amino acid => (5-L-Glutamyl)-L-amino acid + Cys-Gly. Glutathione + L-Amino acid <=> Cys-Gly + (5-L-Glutamyl)-L-amino acid (R01262, EC 2.3.2.2). Catalysed by gamma-glutamyltranspeptidase / glutathione hydrolase: CUC49_17740.
* Spermidine + Glutathione => Glutathionylspermidine. ATP + Glutathione + Spermidine <=> ADP + Orthophosphate + Glutathionylspermidine (R01917, EC 6.3.1.8). Catalysed by glutathionylspermidine amidase/synthetase: CUC49_15485.
* Glutathionylspermidine => Spermidine + Glutathione. Glutathionylspermidine + H2O <=> Glutathione + Spermidine (R01918, EC 3.5.1.78). Catalysed by glutathionylspermidine amidase/synthetase: CUC49_15485.
* RX + Glutathione => R-S-Glutathione. RX + Glutathione <=> Halide + R-S-Glutathione (R03522, EC 2.5.1.18). Catalysed by glutathione S-transferase: CUC49_04000, CUC49_07290, CUC49_12000.
* R-S-Glutathione => R-S-Cysteinylglycine + L-Glutamate. R-S-Glutathione + H2O <=> R-S-Cysteinylglycine + L-Glutamate (R03916, EC 2.3.2.2). Catalysed by gamma-glutamyltranspeptidase / glutathione hydrolase: CUC49_17740.
* R-S-Cysteinylglycine => S-Substituted L-cysteine + Glycine. R-S-Cysteinylglycine + H2O <=> S-Substituted L-cysteine + Glycine (R04951, EC 3.4.11.1, 3.4.11.2, 3.4.11.23, 3.4.13.-). Catalysed by leucyl aminopeptidase: CUC49_22225; aminopeptidase N: CUC49_04395; dipeptidase D: CUC49_01140; PepB aminopeptidase: CUC49_13000.
* Glutathione <=> Cys-Gly + 5-Oxoproline (R11861, EC 4.3.2.7). Catalysed by glutathione-specific gamma-glutamylcyclotransferase: CUC49_09150.
* NADP+ => NADPH. Isocitrate + NADP+ <=> 2-Oxoglutarate + CO2 + NADPH + H+ (R00267, EC 1.1.1.42). Catalysed by isocitrate dehydrogenase: CUC49_05950.
* NADP+ => NADPH. 6-Phospho-D-gluconate + NADP+ <=> D-Ribulose 5-phosphate + CO2 + NADPH + H+ (R01528, EC 1.1.1.44). Catalysed by 6-phosphogluconate dehydrogenase: CUC49_05215.
* NADP+ => NADPH. beta-D-Glucose 6-phosphate + NADP+ <=> D-Glucono-1,5-lactone 6-phosphate + NADPH + H+ (R02736, EC 1.1.1.363, 1.1.1.49). Catalysed by glucose-6-phosphate 1-dehydrogenase: zwf (CUC49_09785).
* L-Ornithine => Putrescine. L-Ornithine <=> Putrescine + CO2 (R00670, EC 4.1.1.17). Catalysed by ornithine decarboxylase: CUC49_15235.

[Modules complete in this genome]
* Glutathione biosynthesis, glutamate => glutathione (M00118)
